Selenium metabolism and selenoproteins
Sus scrofa pathway, WikiPathways WP28
This pathway was inferred from Homo sapiens pathway WP28.gpml (WP28_r137819) with a 92.0% conversion rate.
Classified as: selenoamino acid metabolic pathway

Organic and inorganic sources of selenium from diet are metabolised by a series of reactions, leading to SeC biosynthesis and transcriptional regulation of a set of selenoproteins. Also refer to the selenoprotein database at www.selenodb.org.

Proteins on this pathway have targeted assays available via the CPTAC Assay Portal.

Steps of the pathway (the order is not curated; it follows the arrows of the diagram):
1. Diet leads to ORGANIC Se (SeMet, SeC) (dashed line)
2. Diet leads to INORGANIC Se (Selenate, Selenite) (dashed line)
3. ORGANIC Se (SeMet, SeC) leads to SeMet
4. SeMet leads to MethylSelenol MeSeH (stimulated by CTH)
5. MethylSelenol MeSeH leads to Hydrogen selenide
6. Hydrogen selenide leads to MethylSelenol MeSeH
7. Hydrogen selenide leads to SeC
8. Hydrogen selenide leads to Selenophosphate (stimulated by (Sephs2, SEPHS1))
9. Selenophosphate -- SEPSECS
10. INORGANIC Se (Selenate, Selenite) leads to (Selenite, Selenate)
11. (Selenite, Selenate) leads to Hydrogen selenide (stimulated by (TXNRD3, TXNRD1, TXNRD2))
12. Body proteins leads to SeMet
13. Sec tRNA[ser]sec leads to Seryl-tRNA[ser](sec) (stimulated by (SARS1, Sars2))
14. Seryl-tRNA[ser](sec) leads to Phosphoseryl-tRNA[ser](sec) (stimulated by PSTK)
15. Phosphoseryl-tRNA[ser](sec) leads to Selenocysteyl-tRNA sec (stimulated by SEPSECS)
16. Selenocysteyl-tRNA sec leads to SeC (SECISBP2) (stimulated by (TRNAU1AP, SECISBP2, EEFSEC))
17. SeC (SECISBP2) leads to SECISBP2
18. UGA leads to Selenoproteins
19. TXNRD2 -- TXNRD1
20. DIO2 -- DIO1
21. SEPN1 (SELENON) -- SELENOF
22. SELENOI -- SelH
23. GPX3 -- GPX1

Also drawn, without a connecting line: Se transport and storage (SELENOP); Selenium binding proteins (Fabp1, SELENBP1); Transcription factors (SP1, POU2F1, CREM, SP3, JUN, NFE2L2, RELA, NFKB1, FOS); Sec synthesis (SPS2); Rpl30

Gene products (46): RPL30, SELENOO, SP1, SECISBP2, SEPHS2, SELENOS, TRNAU1AP, GPX6, GPX1, TXNRD3, POU2F1, CREM, MSRB1, SELENOI, SP3, GPX3, SELENOK, SELENOF, SELENON, JUN, FABP1, EEFSEC, NFE2L2, DIO3, SCLY, SELENOW, SELENOT, RELA, TXNRD1, GPX4, SARS1, DIO2, SEPSECS, CTH, DIO1, TXNRD2, SEPHS1, GPX2, PSTK, NFKB1, SELENOM, SELENOP, SARS2, SELENOV, FOS, SELENBP1

Small molecules: MethylSelenol MeSeH (Chemspider 389633), Selenite (HMDB0011119), SeC (HMDB0003288), Hydrogen selenide (HMDB0011110), Selenophosphate (HMDB0006407), SeMet (HMDB0003966), Selenate (Chemspider 24657)

Diagram labels: demethylation; methyl transferase; GSH; TrX; SeC biosynthesis; Nucleus; SeC; AUG; coding region; STOP; Se = Selenium, SeMet = SelenoMethionine, SeC = Selcysteine, H2Se = Selenide, GSH = gluthatione, Trx = Thioredoxin
Notes on components:
- TXNRD3: Although the geneID is correct, the sequence of this gene was guessed by analogy.
- CTH: Cystathionine gamma-lyase is the mammalian form of bacterial methionine gamma-lyase.
Literature for components:
- SeMet: PMID 15817859, 1723887
- SeMet: PMID 1723887, 2539918, 17448899
References:
- Small-Howard AL et al. (2005) Unique features of selenocysteine incorporation function within the context of general eukaryotic translational processes. Biochem Soc Trans. PMID 16246153
- Boosalis MG (2008) The role of selenium in chronic disease. Nutr Clin Pract. PMID 18390782
- Soda K et al. (1999) Vitamin B6 enzymes participating in selenium amino acid metabolism. Biofactors. PMID 10609891
- Papp LV et al. (2007) From selenium to selenoproteins: synthesis, identity, and their role in human health. Antioxid Redox Signal. PMID 17508906
- Xia Y et al. (2005) Effectiveness of selenium supplements in a low-selenium area of China. Am J Clin Nutr. PMID 15817859
- Gromer S et al. (2005) Human selenoproteins at a glance. Cell Mol Life Sci. PMID 16231092
- Thompson HJ et al. . PMID 1723887
- Commandeur JN et al. . PMID 10900257
- Wang H et al. (2007) Elemental selenium at nano size possesses lower toxicity without compromising the fundamental effect on selenoenzymes: comparison with selenomethionine in mice. Free Radic Biol Med. PMID 17448899
- Ip C et al. (1989) Tissue selenium levels in selenium-supplemented rats and their relevance in mammary cancer protection. Carcinogenesis. PMID 2539918
- Xu XM et al. (2007) Biosynthesis of selenocysteine on its tRNA in eukaryotes. PLoS Biol. PMID 17194211